EMBL GEMs Chlorobaculum limnaeum DSM 1677: Reactions with no subsystem
Organism: Chlorobaculum limnaeum DSM 1677
13 reactions and 12 genes.

1. Alcohol dehydrogenase (propanol) (ALCD3), EC 1.1.1.202
   NAD+ + 1-Propanol ⇌ H+ + NADH + Propanal  (cytosol)
   Genes: WP_069809333.1

2. Alcohol dehydrogenase (butanol) NADP depnedent (ALCD4y), EC 1.1.1, 1.1.1.-, 1.1.1.1
   NADP+ + Butanol → Butanal + H+ + NADPH  (cytosol)
   Genes: WP_069809276.1

3. Arsenate reductase (thioredoxin) (ASR2), EC 1.20.4.4
   Arsenate + Reduced thioredoxin → Arsenite + H2O + Oxidized thioredoxin  (cytosol)
   Genes: WP_069810401.1

4. 4 carboxymuconolactone decarboxylase (CMLDC), EC 4.1.1.44
   4-Carboxymuconolactone → CO2 + H+ + 5-Oxo-4,5-dihydrofuran-2-acetate  (cytosol)

5. Ferredoxin : nadp reductase (FRNDPR2r_1)
   H+ + NADH + 2 NADP+ + Ferredoxin (reduced form 4:2) → NAD+ + 2 NADPH + Ferredoxin (oxidized form 4:2)  (cytosol)
   Genes: WP_069810453.1

6. Acetohydroxy acid isomeroreductase (KARA1i), EC 1.1.1.86
   (S)-2-Acetolactate + H+ + NADPH → (R)-2,3-Dihydroxy-3-methylbutanoate + NADP+  (cytosol)
   Genes: WP_069810223.1

7. Nitrogenase (NIT1b_1)
   16 ATP + 16 H2O + 4 Ferredoxin (reduced form 4:2) + Nitrogen → 16 ADP + 6 H+ + H2 + 2 Ammonium + 16 Phosphate + 4 Ferredoxin (oxidized form 4:2)  (cytosol)
   Genes: WP_069808938.1 and WP_069808939.1 and WP_069808942.1

8. Phosphoglycerate kinase (PGK_1)
   3-Phospho-D-glyceroyl phosphate + ADP ⇌ 3-Phospho-D-glycerate + ATP  (cytosol)
   Genes: WP_069811171.1

9. L-alanine dehydrogenase (ALAD_syn), EC 1.4.1.1
   H+ + NADH + Ammonium + Pyruvate → L-Alanine + H2O + NAD+  (cytosol)
   Genes: WP_069810116.1

10. Biomass reaction (Growth)
   0.000215957 10-Formyltetrahydrofolate + 0.497466 L-Alanine + 0.000215957 S-Adenosyl-L-methionine + 0.286451 L-Arginine + 0.233442 L-Asparagine + 0.233442 L-Aspartate + 52.4155 ATP + 0.00504062 Calcium + 0.00504062 Chloride + 0.000557809 CoA + 9.68419e-05 Co2+ + 0.129292 CTP + 0.000686609 Cu2+ + 0.0886878 L-Cysteine + 0.0253397 DATP + 0.0261638 DCTP + 0.0261638 DGTP + 0.0253397 DTTP + 0.000215957 FAD + 0.00650293 Fe2+ + 0.00756142 Fe3+ + 0.254849 L-Glutamine + 0.254849 L-Glutamate + 0.59329 Glycine + 0.208303 GTP + 47.0666 H2O + 0.0917461 L-Histidine + 0.281354 L-Isoleucine + 0.189029 Potassium + 0.436303 L-Leucine + 0.332324 L-Lysine + 0.148832 L-Methionine + 0.00840103 Magnesium + 0.000215957 5,10-Methylenetetrahydrofolate + 0.000669178 Mn2+ + 9.68419e-05 Menaquinol 8 + 0.00177318 NAD+ + 0.000432883 NADP+ + 0.179414 L-Phenylalanine + 0.214074 L-Proline + 0.000215957 Pyridoxal 5'-phosphate + 0.000215957 Riboflavin + 0.208977 L-Serine + 0.004201 Sulfate + 0.000215957 5,6,7,8-Tetrahydrofolate + 0.000215957 Thiamine diphosphate + 0.245675 L-Threonine + 0.0550478 L-Tryptophan + 0.133541 L-Tyrosine + 0.0968419 Undecaprenyl-diphospho-N-acetylmuramoyl-(N-acetylglucosamine)-L-ala-D-glu-meso-2,6-diaminopimeloyl-D-ala-D-ala + 0.139553 UTP + 0.409798 L-Valine + 0.000330231 Zinc → 52.2462 ADP + 52.2462 H+ + 52.242 Phosphate + 0.749462 Diphosphate  (cytosol)

11. Cystathionine g lyase (CYSTGL_1)
   H2O + L Cystathionine → 2-Oxobutanoate + L-Cysteine + Ammonium  (cytosol)
   Genes: WP_069810121.1

12. Cystathionine b lyase (CYSTL_1)
   H2O + L Cystathionine → L-Homocysteine + Ammonium + Pyruvate  (cytosol)
   Genes: WP_069810130.1

13. Cystathionine b synthase (CYSTS_2)
   L-Homocysteine + L-Serine → H2O + L Cystathionine  (cytosol)

Genes: WP_069810116.1, WP_069809333.1, WP_069809276.1, WP_069810401.1, WP_069810121.1, WP_069810130.1, WP_069810453.1, WP_069810223.1, WP_069808938.1, WP_069808939.1, WP_069808942.1, WP_069811171.1